KDO(2)-lipid A biosynthesis in Providencia sneebia DSM 19967

Class: Glycolipid biosynthesis. Proteins placed by automatic annotation (unreviewed entries).

Sub-pathway: KDO(2)-lipid A from CMP-3-deoxy-D-manno-octulosonate and lipid IV(A)
Step 3 of 4: Kdo2-lipid IVA acyltransferase (EC 2.3.1.241). Genes: lpxL (OO7_07349, K8WD74)
  an alpha-Kdo-(2->4)-alpha-Kdo-(2->6)-lipid IVA + a fatty acyl-[ACP] = an alpha-Kdo-(2->4)-alpha-Kdo-(2->6)-(acyl)-lipid IVA + holo-[ACP] [RHEA:69396]
Step 4 of 4: acyl-Kdo2-lipid IVA acyltransferase (EC 2.3.1.243). Genes: lpxM (OO7_09010, K8WC95)
  an alpha-Kdo-(2->4)-alpha-Kdo-(2->6)-(acyl)-lipid IVA + a fatty acyl-[ACP] = an alpha-Kdo-(2->4)-alpha-Kdo-(2->6)-lipid A + holo-[ACP] [RHEA:69400]

Not placed at a step:
Other members. Genes: acpP (OO7_10692, K8WJQ8)
